Tetrahydrofolate biosynthesis in Sphingomonas dokdonensis

Class: Cofactor biosynthesis. Proteins placed by automatic annotation (unreviewed entries).

Sub-pathway: 7,8-dihydrofolate from 2-amino-4-hydroxy-6-hydroxymethyl-7,8-dihydropteridine diphosphate and 4-aminobenzoate
Step 1 of 2: dihydropteroate synthase (EC 2.5.1.15). Genes: folP (SPDO_32120, A0A245ZD43)
  (7,8-dihydropterin-6-yl)methyl diphosphate + 4-aminobenzoate = 7,8-dihydropteroate + diphosphate [RHEA:19949]

Sub-pathway: 5,6,7,8-tetrahydrofolate from 7,8-dihydrofolate
Step 1 of 1: dihydrofolate reductase (EC 1.5.1.3). Genes: dhfrIII (SPDO_10780, A0A245ZMW3)
  (6S)-5,6,7,8-tetrahydrofolate + NADP(+) = 7,8-dihydrofolate + NADPH + H(+) [RHEA:15009]
